Organism: Phytoactinopolyspora halophila. Proteins placed by automatic annotation (unreviewed entries).

Sub-pathway: UMP from uracil
Step 1 of 1: uracil phosphoribosyltransferase (EC 2.4.2.9). Genes: upp (DPM12_20125, A0A329QBX7)
  UMP + diphosphate = 5-phospho-alpha-D-ribose 1-diphosphate + uracil [RHEA:13017]

Pathway: UMP biosynthesis via salvage pathway (pyrimidine metabolism) in Phytoactinopolyspora halophila.
